Organism: Homo sapiens
Evidence: text mining, prediction, high-throughput screens or automatic expansion of pathway diagrams; not curated as such by hand

Text-mined or predicted regulation:
ESR1 (Estrogen receptor) regulates transcription of [this gene product] [HTRIdb, PAZAR, DoRothEA confidence D; PMID 18414489]
Transcription factors without a cited paper, each regulates transcription of [this gene product]: ARID2, ATF3, ATF4, BATF, BCL11A, BHLHE40, CDX2, CREB1, CREM, CXXC4, EBF1, EOMES, FOSL1, FOSL2, FOXM1, FOXP2, GATA6, HBP1, HOXA9, JUN, JUNB, JUND, KLF1, MEF2A, MEF2C, MNT, MYB, MYOD1, NFE2, NFE2L1, NFE2L2, NFIC, NFKB1, NFKB2, NR1H2, NR2F2, NR3C1, PAX5, PBX3, POU2F1, PROX1, RELA, RFX5, SMAD3, SP1, TCF12, TCF7, TCF7L2, TEAD4, TERF1, TERF2, VDR, YY1, ZC3H8, ZHX1, ZNF175, ZNF217 [ReMap, DoRothEA confidence D]; CEBPA, CTCF, EGR1, ETS1, FOXA1, FOXP1, GATA3, HNF4A, MITF, PRDM14, SOX2, STAT1, TAL1, TFAP2C [PAZAR, DoRothEA confidence D]; E2F1, RUNX1 [HOCOMOCO, PAZAR, DoRothEA confidence C]; FOS [PAZAR, ReMap, DoRothEA confidence B]; RAD21 [ENCODE-proximal]; TFAP4 [HOCOMOCO, ReMap, DoRothEA confidence C]

Target: ABTB2
Identifier: Q8N961
Protein name: Ankyrin repeat and BTB/POZ domain-containing protein 2